DTDP-L-rhamnose biosynthesis in Bacillus anthracis

Class: Carbohydrate biosynthesis. Proteins placed by automatic annotation (unreviewed entries).

Member: dTDP-4-dehydrorhamnose 3,5-epimerase (EC 5.1.3.13). Genes: rfbC (GBAA_1229, A0A6L7H6N0)
  dTDP-4-dehydro-6-deoxy-alpha-D-glucose = dTDP-4-dehydro-beta-L-rhamnose [RHEA:16969]
Other members. Genes: rfbD (BA_1231, A0A3P1UBY6), rfbC (BA_1229, A0A3P1UFK2), rfbD (GBAA_1231, A0A6L7H7R4)
